Lipid metabolism > sphingolipid biosynthesis > serine C-palmitoyltransferase regulator (ORM)
Amborella trichopoda, MapMan bin assignment (PLAZA 5.0)

Identifier: 5.4.2
Parent bin: Lipid metabolism > sphingolipid biosynthesis

Genes assigned to this bin (2):
- ATR0559G179
- ATR0757G216
